Carbohydrate-active enzymes of one genome, by CAZy family (locus or protein name [GenBank protein]).
Glycoside Hydrolases (GH) in 38 proteins; GlycosylTransferases (GT) in 79 proteins; Polysaccharide Lyases (PL) in 1 proteins; Carbohydrate Esterases (CE) in 6 proteins; Carbohydrate-Binding Modules (CBM) in 5 proteins

GH1
  LRP29_32960 [UTU55150.1]
  LRP29_32655 [UTU55092.1]
GH3
  LRP29_18800 (NagZ) [UTU49546.1]
GH4
  LRP29_30420 [UTU51728.1]
  LRP29_30445 [UTU51733.1]
GH5
  LRP29_15190 [UTU54650.1]
  LRP29_08235 [UTU53368.1]
GH13
  LRP29_01995 [UTU52249.1]
  LRP29_26355 [UTU50962.1]
GH15
  LRP29_05335 [UTU52874.1]
GH16
  LRP29_32410 [UTU55046.1]
  LRP29_01190 [UTU52103.1]
GH23
  LRP29_17000 [UTU49211.1]
  LRP29_08625 [UTU53441.1]
  LRP29_11980 [UTU54825.1]
  LRP29_13260 [UTU54295.1]
  LRP29_07610 [UTU53255.1]
  LRP29_25785 [UTU50860.1]
GH25
  LRP29_16960 [UTU49203.1]
  LRP29_27075 [UTU54954.1]
  LRP29_25770 [UTU50857.1]
  LRP29_22900 [UTU50318.1]
GH26
  LRP29_25290 [UTU50765.1]
GH102
  LRP29_04145 [UTU52648.1]
GH103
  LRP29_16955 [UTU49202.1]
  LRP29_00270 [UTU51929.1]
  LRP29_04765 [UTU52768.1]
  LRP29_11325 [UTU53934.1]
GH108
  LRP29_16140 [UTU49047.1]
GH127
  LRP29_14800 [UTU54577.1]
GH144
  LRP29_01370 [UTU52135.1]
GH176
  LRP29_16755 [UTU49164.1]
GHnc
  LRP29_16690 [UTU49151.1]
  LRP29_11630 [UTU53992.1]
GT1
  LRP29_05470 [UTU52900.1]
  LRP29_05440 [UTU52895.1]
GT2
  LRP29_15555 [UTU48940.1]
  LRP29_15560 [UTU48941.1]
  LRP29_32450 [UTU55379.1]
  LRP29_31940 [UTU55323.1]
  LRP29_31930 [UTU55321.1]
  LRP29_30255 [UTU51696.1]
  LRP29_05990 [UTU52998.1]
  LRP29_02040 [UTU52258.1]
  LRP29_01140 [UTU52093.1]
  LRP29_01200 [UTU52105.1]
  LRP29_28540 [UTU51370.1]
  LRP29_02050 [UTU52260.1]
  LRP29_01145 [UTU52094.1]
  LRP29_06225 (NodC) [UTU53038.1]
  LRP29_02045 [UTU52259.1]
  LRP29_01150 [UTU52095.1]
  LRP29_11080 [UTU53888.1]
  LRP29_13155 [UTU54276.1]
  LRP29_25275 [UTU54934.1]
  LRP29_09500 [UTU53604.1]
  LRP29_30915 [UTU54986.1]
  LRP29_26480 [UTU50983.1]
  LRP29_25285 [UTU50764.1]
  LRP29_26455 [UTU50978.1]
GT2+GT25
  LRP29_31830 [UTU55302.1]
GT4
  LRP29_16750 [UTU49163.1]
  LRP29_31915 [UTU55318.1]
  LRP29_32665 [UTU55094.1]
  LRP29_31945 (fragment) [UTU55324.1]
  LRP29_31925 [UTU55320.1]
  LRP29_31920 [UTU55319.1]
  LRP29_04680 [UTU52751.1]
  LRP29_28515 [UTU51365.1]
  LRP29_29080 [UTU51471.1]
  LRP29_29015 [UTU51459.1]
  LRP29_01170 [UTU52099.1]
  LRP29_15200 (fragment) [UTU54652.1]
  LRP29_15195 [UTU54651.1]
  LRP29_12810 [UTU54213.1]
  LRP29_23610 [UTU50452.1]
  LRP29_26595 [UTU51006.1]
  LRP29_26600 [UTU51007.1]
GT4+GT2
  LRP29_26525 [UTU50992.1]
GT5
  LRP29_26370 (GlgA) [UTU50965.1]
GT9
  LRP29_13120 (WaaF) [UTU54269.1]
  LRP29_15220 [UTU54656.1]
  LRP29_13115 (WaaC) [UTU54268.1]
  LRP29_15225 [UTU54657.1]
  LRP29_26645 [UTU51016.1]
GT19
  LRP29_21220 (LpxB) [UTU50004.1]
GT20
  LRP29_16760 [UTU49165.1]
GT21
  LRP29_30990 [UTU51829.1]
GT25
  LRP29_00935 [UTU52052.1]
GT25+GT121
  LRP29_26745 [UTU51033.1]
GT26
  LRP29_30245 [UTU51694.1]
GT28
  LRP29_17060 (MurG) [UTU49222.1]
GT30
  LRP29_24270 (WaaA) [UTU50572.1]
GT35
  LRP29_26385 [UTU50968.1]
GT51
  LRP29_16650 (PbpC) [UTU49143.1]
  LRP29_10450 [UTU53771.1]
  LRP29_08655 [UTU53447.1]
  LRP29_19155 [UTU49612.1]
  LRP29_26115 [UTU50920.1]
GT84+GH189+GH94
  LRP29_24035 [UTU50528.1]
GT114
  LRP29_01380 [UTU52137.1]
GT119
  LRP29_17055 (FtsW) [UTU49221.1]
GT121
  LRP29_26440 [UTU54950.1]
GTnc
  LRP29_32430 [UTU55050.1]
  LRP29_31910 [UTU55373.1]
  LRP29_01155 [UTU52096.1]
  LRP29_05210 [UTU52852.1]
  LRP29_09510 [UTU53606.1]
  LRP29_27215 [UTU51119.1]
  LRP29_26620 [UTU51011.1]
PL38
  LRP29_11245 [UTU53919.1]
CE2
  LRP29_01265 [UTU52117.1]
CE4
  LRP29_06220 (NodB) [UTU53037.1]
  LRP29_01890 (PuuE) [UTU52228.1]
  LRP29_13740 (fragment) [UTU54382.1]
CE9
  LRP29_03580 (NagA) [UTU52540.1]
CE11
  LRP29_17095 (LpxC) [UTU49229.1]
CBM48+GH13
  LRP29_26380 (GlgB) [UTU50967.1]
  LRP29_26360 (GlgX) [UTU50963.1]
CBM50
  LRP29_02375 (LysM) [UTU52323.1]
  LRP29_25540 [UTU50812.1]
CBM50+CBM50
  LRP29_18845 [UTU49555.1]

The entry described above is Mesorhizobium ciceri R30.